# D-Glutamine and D-Glutamate Metabolism (SMP0385326, PW393723)

Organism: Acinetobacter junii SH205
Category: Metabolite Pathway / Metabolic
Propagated by homology from SMP0000792

## Reactions among these elements
1. L-Glutamic acid <=> D-Glutamic acid; enzyme: glutamate racemase

## Proteins
Chaperone protein DnaJ; Aerobic C4-dicarboxylate transport protein; Sodium/glutamate symporter; UDP-N-acetylmuramoylalanine--D-glutamate ligase; Glutamate racemase; Sulfate/thiosulfate import ATP-binding protein cysA; D-methionine transport system permease protein metI

## Genes in the diagram
urtB, dnaJ, dctA, gltS, murD, glnA, murI, mpl, cysA, HMPREF0026_00545, HMPREF0026_00664, HMPREF0026_00714, metI, HMPREF0026_00818

## Compounds and other labels in the diagram
Adenosine diphosphate; Adenosine tetraphosphate; Adenosine triphosphate; Ammonia; Ammonium; Chaperone protein DnaJ; D-Glutamic acid; D-Glutamine; Hydrogen Ion; L-Alanine; L-Glutamic acid; L-Glutamine; Phosphate; Protein; Sodium; UDP-N-acetylmuraminate; UDP-N-acetylmuramoyl-L-alanine; UDP-N-acetylmuramoyl-L-alanyl-D-glutamate; UDP-N-acetylmuramoylalanine--D-glutamate ligase; Water

## Summary
L-Glutamine is transported into the cytoplasm through a glutamine ABC transporter. Once inside, L-glutamine is metabolized with glutaminase to produce an L-glutamic acid. This process can be reversed through a glutamine synthetase resulting in L-glutamine. L-glutamic acid can also be transported into the cytoplasm through various methods: a glutamate/aspartate:H+ symporter GltP, a glutamate:sodium symporter, or a glutamate/aspartate ABC transporter. L-Glutamic acid can proceed to L-glutamate metabolism or it can undergo a reversible reaction through a glutamate racemase resulting in D-glutamic acid. This compound can also be obtained from D-glutamine interacting with a glutaminase. D-Glutamic acid reacts with UDP-N-acetylmuramoyl-L-alanine through an ATP-driven UDP-N-acetylmuramoylalanine-D-glutamate ligase resulting in a UDP-N-acetylmuramoyl-L-alanyl-D-glutamate which is then integrated into peptidoglycan biosynthesis. UDP-N-acetylmuramoyl-L-alanine comes from the amino sugar and nucleotide sugar metabolism product, UDP-N-acetylmuraminate which reacts with L-alanine through an ATP-driven UDP-N-acetylmuramate-L-alanine ligase.